Organism: Anthoceros agrestis
Source: MapMan bin assignment (PLAZA 5.0)

Genes assigned to this bin (1):
- AagrBONN_evm.TU.Sc2ySwM_368.2268

MapMan bin: Phytohormone action > abscisic acid > perception and signalling > perception modulator (ABAR)
Identifier: 11.1.2.6
Parent bin: Phytohormone action > abscisic acid > perception and signalling
